Regulon: Bostr.7867s1009 targets
Species: Boechera stricta
Database: PlantRegMap
Method: promoter motif matches that lie in conserved elements or pass the FunTFBS conservation filter

Targets with a functional binding site (FunTFBS) (92):
Bostr.22252s0330, Bostr.30275s0111, Bostr.23794s0742, Bostr.3288s0124, Bostr.18473s0368, Bostr.26833s0979, Bostr.20129s0234, Bostr.22252s0127, Bostr.0556s0177, Bostr.4824s0061, Bostr.18473s0189, Bostr.7128s0492, Bostr.15774s0161, Bostr.7200s0189, Bostr.10199s0030, Bostr.0568s0392, Bostr.10273s0381, Bostr.12659s0110, Bostr.20903s0031, Bostr.25993s0225, Bostr.19424s0197, Bostr.25463s0253, Bostr.25993s0128, Bostr.29344s0015, Bostr.15697s0307,
Bostr.13158s0217, Bostr.2983s0044, Bostr.20505s0073, Bostr.13158s0218, Bostr.22252s0280, Bostr.29344s0014, Bostr.12659s0396, Bostr.23794s0294, Bostr.23794s0603, Bostr.10273s0189, Bostr.23794s0471, Bostr.7867s0901, Bostr.0568s0221, Bostr.20903s0001, Bostr.26675s0021, Bostr.7867s1115, Bostr.10040s0231, Bostr.25993s0052, Bostr.0124s0012, Bostr.0568s0219, Bostr.20129s0135, Bostr.20903s0022, Bostr.26675s0020, Bostr.0556s0087, Bostr.0697s0140,
Bostr.18473s0282, Bostr.7867s1347, Bostr.3288s0011, Bostr.12302s0137, Bostr.10058s0038, Bostr.19424s0793, Bostr.25219s0529, Bostr.7867s0888, Bostr.7867s0452, Bostr.10273s0424, Bostr.26959s0094, Bostr.27991s0160, Bostr.18473s0092, Bostr.27895s0135, Bostr.3640s0079, Bostr.10199s0113, Bostr.20505s0167, Bostr.7867s1286, Bostr.2570s0144, Bostr.12659s0213, Bostr.26833s0082, Bostr.26326s0002, Bostr.23794s0121, Bostr.20129s0469, Bostr.26527s0195,
Bostr.3148s0166, Bostr.10273s0132, Bostr.8169s0006, Bostr.13158s0213, Bostr.10040s0055, Bostr.13671s0257, Bostr.30275s0102, Bostr.15697s0048, Bostr.2618s0025, Bostr.26959s0083, Bostr.26527s0375, Bostr.0556s0553, Bostr.0556s0049, Bostr.2618s0024, Bostr.22252s0281, Bostr.26833s0756, Bostr.26833s0933

Targets with a motif in a conserved element (198):
Bostr.1460s0029, Bostr.30275s0486, Bostr.18351s0241, Bostr.27895s0070, Bostr.20903s0135, Bostr.25219s0198, Bostr.2128s0125, Bostr.13671s0317, Bostr.2570s0030, Bostr.28243s0008, Bostr.27991s0185, Bostr.8819s0088, Bostr.24513s0159, Bostr.25542s0063, Bostr.22252s0199, Bostr.3148s0128, Bostr.25993s0239, Bostr.2021s0117, Bostr.6251s0135, Bostr.7199s0002, Bostr.25993s0573, Bostr.0597s0102, Bostr.2570s0031, Bostr.8819s0092, Bostr.25993s0285,
Bostr.21132s0006, Bostr.2021s0105, Bostr.27895s0073, Bostr.29505s0027, Bostr.28625s0147, Bostr.15654s0050, Bostr.0568s0275, Bostr.7867s0800, Bostr.26833s0976, Bostr.2902s0092, Bostr.25993s0065, Bostr.1040s0066, Bostr.1460s0028, Bostr.13175s0052, Bostr.6864s0149, Bostr.7867s1014, Bostr.20129s0128, Bostr.20505s0111, Bostr.29827s0201, Bostr.23794s0298, Bostr.11793s0026, Bostr.7128s0503, Bostr.25993s0176, Bostr.0556s0361, Bostr.26959s0048,
Bostr.26833s0137, Bostr.1460s0143, Bostr.15774s0275, Bostr.10040s0035, Bostr.25494s0014, Bostr.7867s0238, Bostr.6864s0109, Bostr.12659s0227, Bostr.13175s0059, Bostr.2983s0211, Bostr.27991s0031, Bostr.23794s0008, Bostr.26675s0053, Bostr.13671s0160, Bostr.1460s0111, Bostr.20903s0102, Bostr.26833s0747, Bostr.12659s0330, Bostr.0568s0310, Bostr.3053s0017, Bostr.12659s0228, Bostr.1460s0021, Bostr.3877s0005, Bostr.7867s0150, Bostr.7867s1349,
Bostr.22157s0129, Bostr.19424s0418, Bostr.13671s0318, Bostr.18351s0234, Bostr.27991s0112, Bostr.10040s0290, Bostr.25993s0284, Bostr.20903s0047, Bostr.20129s0316, Bostr.19424s0553, Bostr.25219s0468, Bostr.19046s0002, Bostr.18351s0303, Bostr.27991s0162, Bostr.25993s0126, Bostr.29827s0109, Bostr.13671s0290, Bostr.23794s0297, Bostr.30275s0473, Bostr.20129s0072, Bostr.0124s0166, Bostr.7305s0054, Bostr.29223s0053, Bostr.6251s0036, Bostr.7867s0649,
Bostr.0556s0629, Bostr.13129s0433, Bostr.26675s0188, Bostr.10199s0025, Bostr.0568s0565, Bostr.2902s0135, Bostr.10273s0054, Bostr.26833s0236, Bostr.3288s0073, Bostr.0697s0112, Bostr.0124s0156, Bostr.23794s0541, Bostr.26527s0018, Bostr.10689s0027, Bostr.19424s1140, Bostr.2021s0109, Bostr.1460s0144, Bostr.3640s0073, Bostr.20129s0471, Bostr.0568s0414, Bostr.13129s0265, Bostr.28625s0105, Bostr.26833s0465, Bostr.2902s0004, Bostr.16335s0032,
Bostr.10040s0257, Bostr.6251s0159, Bostr.7867s0170, Bostr.26833s0298, Bostr.13671s0050, Bostr.0697s0126, Bostr.16335s0031, Bostr.25993s0524, Bostr.26527s0231, Bostr.0556s0196, Bostr.26833s0107, Bostr.28625s0233, Bostr.26833s0040, Bostr.12659s0380, Bostr.2902s0357, Bostr.25542s0230, Bostr.11793s0010, Bostr.26833s0292, Bostr.25542s0011, Bostr.3359s0162, Bostr.7128s0542, Bostr.29827s0239, Bostr.19424s0126, Bostr.25570s0016, Bostr.2983s0192,
Bostr.4824s0006, Bostr.3288s0017, Bostr.26675s0438, Bostr.19424s0825, Bostr.26675s0016, Bostr.8169s0017, Bostr.19424s0844, Bostr.15654s0012, Bostr.13208s0054, Bostr.14419s0066, Bostr.30275s0112, Bostr.19046s0066, Bostr.7128s0374, Bostr.7903s0027, Bostr.2128s0096, Bostr.29246s0011, Bostr.6251s0042, Bostr.25219s0276, Bostr.25219s0397, Bostr.25993s0059, Bostr.19424s0300, Bostr.10273s0415, Bostr.15697s0104, Bostr.25463s0338, Bostr.26833s0385,
Bostr.26833s0842, Bostr.19424s0918, Bostr.12302s0125, Bostr.7867s1189, Bostr.10040s0234, Bostr.13671s0055, Bostr.11793s0014, Bostr.10273s0053, Bostr.13671s0151, Bostr.7128s0023, Bostr.0556s0402, Bostr.1460s0034, Bostr.10273s0344, Bostr.13083s0053, Bostr.26833s0297, Bostr.13158s0025, Bostr.2983s0115, Bostr.20129s0434, Bostr.2570s0023, Bostr.6251s0020, Bostr.12722s0013, Bostr.24513s0073, Bostr.19424s0286
